Organism: Verrucomicrobium spinosum DSM 4136 JCM 18804, genome GCF_000172155.1 (Verrucomicrobiota); 7 of 9 orthologous groups of one pathway present.

- FolE2, GTP cyclohydrolase II (COG1469; EC 3.5.4.16): VSP_RS25510 (WP_009964262.1, 263 aa)
- NIF3, GTP cyclohydrolase II (COG0327; EC 3.5.4.16): VSP_RS32040 (WP_009965889.1, 255 aa)
- FolB, Dihydroneopterin aldolase (COG1539; EC 4.1.2.25): VSP_RS39725 (WP_009962924.1, 123 aa)
- FolK, 7,8-dihydro-6-hydroxymethylpterin-pyrophosphokinase (COG0801; EC 2.7.6.3): VSP_RS11550 (WP_009960757.1, 174 aa)
- FolP, Dihydropteroate synthase (COG0294; EC 2.5.1.15): VSP_RS03895 (WP_156345896.1, 298 aa), VSP_RS13315 (WP_009961179.1, 283 aa)
- FolC, Folylpolyglutamate synthase/Dihydrofolate synthase (COG0285; EC 6.3.2.12;EC 6.3.2.17): VSP_RS00340 (WP_009957960.1, 413 aa)
- FolA, Dihydrofolate reductase (COG0262; EC 1.5.1.3): VSP_RS05325 (WP_029190203.1, 184 aa), VSP_RS05360 (WP_009959253.1, 167 aa), VSP_RS06090 (WP_009959428.1, 182 aa), VSP_RS15495 (WP_029190482.1, 213 aa), VSP_RS23885 (WP_044134862.1, 176 aa)
Not found in this genome: FolE (COG0302), PhoA (COG1785)

Pathway or system: Folate biosynthesis.
